# Cell division > cell cycle organisation > sister chromatid separation > spindle assembly checkpoint machinery > mitotic checkpoint kinase (MPS1)

Organism: Arabidopsis thaliana
Source: MapMan bin assignment (MapMan store resource 532)

Genes assigned to this bin (1):
- PPK1 (putative protein kinase 1)

Identifier: 13.2.5.5.6
Parent bin: Cell division > cell cycle organisation > sister chromatid separation > spindle assembly checkpoint machinery
